Thiamine diphosphate biosynthesis in Thermanaerosceptrum fracticalcis

Class: Cofactor biosynthesis. Proteins placed by automatic annotation (unreviewed entries).

Sub-pathway: 4-methyl-5-(2-phosphoethyl)-thiazole from 5-(2-hydroxyethyl)-4-methylthiazole
Step 1 of 1: hydroxyethylthiazole kinase (EC 2.7.1.50). Genes: thiM (BR63_08255, A0A7G6E2K0)
  5-(2-hydroxyethyl)-4-methylthiazole + ATP = 4-methyl-5-(2-phosphooxyethyl)-thiazole + ADP + H(+) [RHEA:24212]

Sub-pathway: thiamine phosphate from 4-amino-2-methyl-5-diphosphomethylpyrimidine and 4-methyl-5-(2-phosphoethyl)-thiazole
Step 1 of 1: thiamine phosphate synthase (EC 2.5.1.3). Genes: thiE (BR63_18810, A0A7G6E7T3)
  4-methyl-5-(2-phosphooxyethyl)-thiazole + 4-amino-2-methyl-5-(diphosphooxymethyl)pyrimidine + H(+) = thiamine phosphate + diphosphate [RHEA:22328]
  2-[(2R,5Z)-2-carboxy-4-methylthiazol-5(2H)-ylidene]ethyl phosphate + 4-amino-2-methyl-5-(diphosphooxymethyl)pyrimidine + 2 H(+) = thiamine phosphate + CO2 + diphosphate [RHEA:47844]
  2-(2-carboxy-4-methylthiazol-5-yl)ethyl phosphate + 4-amino-2-methyl-5-(diphosphooxymethyl)pyrimidine + 2 H(+) = thiamine phosphate + CO2 + diphosphate [RHEA:47848]
Step 1 of 1: thiamine phosphate synthase (EC 2.5.1.3). Genes: thiE (BR63_18840, A0A7G6E7T9)
  2-(2-carboxy-4-methylthiazol-5-yl)ethyl phosphate + 4-amino-2-methyl-5-(diphosphooxymethyl)pyrimidine + 2 H(+) = thiamine phosphate + CO2 + diphosphate [RHEA:47848]
  4-methyl-5-(2-phosphooxyethyl)-thiazole + 4-amino-2-methyl-5-(diphosphooxymethyl)pyrimidine + H(+) = thiamine phosphate + diphosphate [RHEA:22328]
  2-[(2R,5Z)-2-carboxy-4-methylthiazol-5(2H)-ylidene]ethyl phosphate + 4-amino-2-methyl-5-(diphosphooxymethyl)pyrimidine + 2 H(+) = thiamine phosphate + CO2 + diphosphate [RHEA:47844]

Not placed at a step:
Member: phosphomethylpyrimidine synthase (EC 4.1.99.17). Genes: thiC (BR63_08250, A0A7G6E2J9)
  5-amino-1-(5-phospho-beta-D-ribosyl)imidazole + S-adenosyl-L-methionine = 4-amino-2-methyl-5-(phosphooxymethyl)pyrimidine + CO + 5'-deoxyadenosine + formate + L-methionine + 3 H(+) [RHEA:24840]
Member: thiazole synthase (EC 2.8.1.10). Genes: thiG (BR63_18820, A0A7G6E7T5)
  [ThiS sulfur-carrier protein]-C-terminal-Gly-aminoethanethioate + 2-iminoacetate + 1-deoxy-D-xylulose 5-phosphate = [ThiS sulfur-carrier protein]-C-terminal Gly-Gly + 2-[(2R,5Z)-2-carboxy-4-methylthiazol-5(2H)-ylidene]ethyl phosphate + 2 H2O + H(+) [RHEA:26297]
